Tetrahydrofolate biosynthesis in Kordiimonas lacus

Class: Cofactor biosynthesis. Proteins placed by automatic annotation (unreviewed entries).

Sub-pathway: 7,8-dihydrofolate from 2-amino-4-hydroxy-6-hydroxymethyl-7,8-dihydropteridine diphosphate and 4-aminobenzoate
Step 2 of 2: tetrahydrofolate synthase (EC 6.3.2.17); dihydrofolate synthase (EC 6.3.2.12). Genes: SAMN04488071_3278 (A0A1G7E4X2)
  (6S)-5,6,7,8-tetrahydrofolyl-(gamma-L-Glu)(n) + L-glutamate + ATP = (6S)-5,6,7,8-tetrahydrofolyl-(gamma-L-Glu)(n+1) + ADP + phosphate + H(+) [RHEA:10580]
  7,8-dihydropteroate + L-glutamate + ATP = 7,8-dihydrofolate + ADP + phosphate + H(+) [RHEA:23584]
  (6R)-5,10-methylenetetrahydrofolyl-(gamma-L-Glu)(n) + L-glutamate + ATP = (6R)-5,10-methylenetetrahydrofolyl-(gamma-L-Glu)(n+1) + ADP + phosphate + H(+) [RHEA:51912]
  10-formyltetrahydrofolyl-(gamma-L-Glu)(n) + L-glutamate + ATP = 10-formyltetrahydrofolyl-(gamma-L-Glu)(n+1) + ADP + phosphate + H(+) [RHEA:51904]

Sub-pathway: 5,6,7,8-tetrahydrofolate from 7,8-dihydrofolate
Step 1 of 1: dihydrofolate reductase (EC 1.5.1.3). Genes: SAMN04488071_2235 (A0A1G7AXP9)
  (6S)-5,6,7,8-tetrahydrofolate + NADP(+) = 7,8-dihydrofolate + NADPH + H(+) [RHEA:15009]

Not placed at a step:
Other members. Genes: SAMN04488071_2686 (A0A1G7C7A6)
